L-threonine biosynthesis in Marinobacterium iners DSM 11526

Class: Amino-acid biosynthesis. Proteins placed by automatic annotation (unreviewed entries).

Sub-pathway: L-threonine from L-aspartate
Step 1 of 5: aspartate kinase (EC 2.7.2.4). Genes: SAMN02745729_12823 (A0A1H4H679)
  L-aspartate + ATP = 4-phospho-L-aspartate + ADP [RHEA:23776]
Step 2 of 5: aspartate-semialdehyde dehydrogenase (EC 1.2.1.11). Genes: asd (SAMN02745729_10271, A0A1H3ZKI7)
  L-aspartate 4-semialdehyde + phosphate + NADP(+) = 4-phospho-L-aspartate + NADPH + H(+) [RHEA:24284]
Step 3 of 5: homoserine dehydrogenase (EC 1.1.1.3). Genes: SAMN02745729_101571 (A0A1H3YSX0)
  L-homoserine + NAD(+) = L-aspartate 4-semialdehyde + NADH + H(+) [RHEA:15757]
Step 4 of 5: homoserine kinase (EC 2.7.1.39). Genes: thrB (SAMN02745729_11513, A0A1H4GC64)
  L-homoserine + ATP = O-phospho-L-homoserine + ADP + H(+) [RHEA:13985]
Step 5 of 5: threonine synthase (EC 4.2.3.1). Genes: SAMN02745729_101570 (A0A1H3YRH5)
  O-phospho-L-homoserine + H2O = L-threonine + phosphate [RHEA:10840]
